Purine nucleoside salvage in Candida albicans WO-1

Class: Purine metabolism. Proteins placed by automatic annotation (unreviewed entries).

Member: purine-nucleoside phosphorylase (EC 2.4.2.1). Genes: CAWG_02675 (C4YQB8)
  a purine D-ribonucleoside + phosphate = a purine nucleobase + alpha-D-ribose 1-phosphate [RHEA:19805]
